L-proline biosynthesis in Fusarium austroafricanum

Class: Amino-acid biosynthesis. Proteins placed by automatic annotation (unreviewed entries).

Sub-pathway: L-glutamate 5-semialdehyde from L-glutamate
Step 2 of 2: glutamate-5-semialdehyde dehydrogenase (EC 1.2.1.41). Genes: F53441_12463 (A0A8H4JVJ4)
  L-glutamate 5-semialdehyde + phosphate + NADP(+) = L-glutamyl 5-phosphate + NADPH + H(+) [RHEA:19541]

Sub-pathway: L-glutamate 5-semialdehyde from L-ornithine
Step 1 of 1: ornithine aminotransferase (EC 2.6.1.13). Genes: F53441_10229 (A0A8H4K9Y0), F53441_3324 (A0A8H4KMY7), F53441_6901 (A0A8H4NZ07)
  a 2-oxocarboxylate + L-ornithine = L-glutamate 5-semialdehyde + an L-alpha-amino acid [RHEA:13877]

Sub-pathway: L-proline from L-glutamate 5-semialdehyde
Step 1 of 1: pyrroline-5-carboxylate reductase (EC 1.5.1.2). Genes: F53441_599 (A0A8H4KXN9), F53441_7678 (A0A8H4NXD6)
  L-proline + NADP(+) = (S)-1-pyrroline-5-carboxylate + NADPH + 2 H(+) [RHEA:14109]
